A KEGG organism pathway
Organism: Betta splendens (Siamese fighting fish) (Eukaryotes > Animals > Fishes > other Teleostei)
Derived from the reference map by orthology, which does not show that the pathway is active here.

Interactions and regulation (reference wiring, genes placed by orthology):
  tlr1 binds tlr18/tlr2.
  tlr18/tlr2 activates rac1a/rac1b and the complex of myd88 + tollip + tirap.
  rac1a/rac1b activates pik3cd group (pik3cd, pik3cb, pik3r2, pik3r3b, pik3r1, 114844354 [PIK3CA_B_D], 114853447 [PIK3CA_B_D], 114844064 [PIK3R1_2_3], 114854785 [PIK3R1_2_3], 114861410 [PIK3R1_2_3]).
  pik3cd group indirectly activates akt3a group (akt3a, akt1, akt3b, akt2, 114869279 [AKT]).
  akt3a group indirectly activates nfkb1/rela.
  nfkb1/rela induces expression of tnfa, 114863211 [IL1B], zmp:0000001127 group (zmp:0000001127, il12a, il12b2, il12ba, il12bb), cxcl8a/cxcl19/114851355 [IL8] and 114857950 [CCL4].
  myd88 activates fadd and the complex of irak1 + irak4.
  fadd activates casp8/casp10/114844038 [CASP8].
  The complex of irak1 + irak4 activates traf6.
  traf6 activates map3k7/114848301 [MAP3K7] and irf5.
  map3k7/114848301 [MAP3K7] activates ikbkb, map2k6/114860381 [MAP2K6] and map2k4b/map2k4a/map2k7 by phosphorylation.
  ikbkb phosphorylates nfkbiab/114849518 [NFKBIA].
  nfkbiab/114849518 [NFKBIA] inhibits nfkb1/rela.
  map2k4b/map2k4a/map2k7 phosphorylates mapk8a group (mapk8a, mapk8b, mapk9, mapk10).
  mapk8a group phosphorylates fosaa group (fosaa, jun, june, 114849947 [FOS], 114849948 [FOS], 114844877 [JUN]).
  fosaa group induces expression of tnfa, 114863211 [IL1B], zmp:0000001127 group, cxcl8a/cxcl19/114851355 [IL8] and 114857950 [CCL4].
  map2k6/114860381 [MAP2K6] phosphorylates mapk14b group (mapk14b, mapk12a, mapk13, mapk14a, mapk11, zgc:171775, 114861856 [P38]).
  mapk14b group activates fosaa group.
  irf5 induces expression of tnfa, 114863211 [IL1B], zmp:0000001127 group, cxcl8a/cxcl19/114851355 [IL8] and 114846466 [IFNA].
  irf5 is linked to 114857950 [CCL4] (relation type not given).
  The complex of myd88 + tirap activates traf6.
  tab1 binds tab2 and map3k7/114848301 [MAP3K7].
  The complex of ikbkb + 114845361 [IKBKA]/114870842 [IKBKA] + ikbkg activates nfkb1.
  114849590 [TLR5]/114850172 [TLR5] activates myd88.
  ripk1l inhibits traf6.
  map3k8 inhibits nfkb1.
  map3k8 phosphorylates map2k1/map2k2b/map2k2a.
  map2k1/map2k2b/map2k2a phosphorylates mapk3/mapk1.
  mapk3/mapk1 activates fosaa group.
  tlr3 activates ticam1.
  ticam1 activates traf3 and the complex of traf6 + ripk1l.
  The complex of traf6 + ripk1l activates map3k7/114848301 [MAP3K7].
  traf3 activates the complex of tbk1 + ikbke.
  The complex of tbk1 + ikbke activates irf7 and irf3 by phosphorylation.
  irf7 induces expression of 114846466 [IFNA].
  irf3 induces expression of cd40/114842952 [TNFRSF5], 114868721 [CD86] and 114841787 [CXCL9].
  tlr7/tlr9 binds myd88.
  myd88 activates irak1.
  irak4 binds traf6.
  irak4 activates irak1 by phosphorylation.
  irak1 activates irf7 by phosphorylation.
  traf6 activates irf7 by phosphorylation.
  114845361 [IKBKA]/114870842 [IKBKA] phosphorylates irf7.
  114846466 [IFNA] activates 114847468 [IFNAR2].
  114847468 [IFNAR2] activates jak1 and tyk2.
  tyk2 activates the complex of irf9 + stat2 + stat1a/114846801 [STAT1].
  jak1 activates the complex of irf9 + stat2 + stat1a/114846801 [STAT1].
  stat1a/114846801 [STAT1] induces expression of 114841787 [CXCL9].

Genes:
  114844354: phosphatidylinositol 4,5-bisphosphate 3-kinase catalytic subunit alpha isoform [K00922; EC 2.7.1.153]
  114853447: phosphatidylinositol 4,5-bisphosphate 3-kinase catalytic subunit alpha isoform-like isoform X1 [K00922; EC 2.7.1.153]
  pik3cd (114858572): phosphatidylinositol 4,5-bisphosphate 3-kinase catalytic subunit delta isoform isoform X1 [K00922; EC 2.7.1.153]
  pik3cb (114867958): phosphatidylinositol 4,5-bisphosphate 3-kinase catalytic subunit beta isoform [K00922; EC 2.7.1.153]
  ctsk (114843460): cathepsin K [K01371; EC 3.4.22.38]
  114845304: cathepsin K-like [K01371; EC 3.4.22.38]
  114845306: cathepsin K-like [K01371; EC 3.4.22.38]
  114845307: cathepsin K-like [K01371; EC 3.4.22.38]
  114846125: cathepsin K-like [K01371; EC 3.4.22.38]
  ctss1 (114865357): cathepsin S, ortholog 1 [K01371; EC 3.4.22.38]
  fadd (114852435): protein FADD [K02373]
  nfkb1 (114864181): nuclear factor NF-kappa-B p105 subunit [K02580]
  114844064: phosphoinositide-3-kinase regulatory subunit alpha/beta/delta [K02649]
  pik3r2 (114845055): phosphatidylinositol 3-kinase regulatory subunit beta [K02649]
  pik3r3b (114854767): phosphoinositide-3-kinase, regulatory subunit 3b (gamma) isoform X1 [K02649]
  114854785: phosphoinositide-3-kinase regulatory subunit alpha/beta/delta [K02649]
  114861410: phosphoinositide-3-kinase regulatory subunit alpha/beta/delta [K02649]
  pik3r1 (114866713): phosphatidylinositol 3-kinase regulatory subunit alpha isoform X1 [K02649]
  ripk1l (114845086): receptor-interacting serine/threonine-protein kinase 1 isoform X1 [K02861; EC 2.7.11.1]
  tnfa (114865591): tumor necrosis factor a (TNF superfamily, member 2) [K03156]
  114842952: tumor necrosis factor receptor superfamily member 5 [K03160]
  cd40 (114858865): tumor necrosis factor receptor superfamily member 5 [K03160]
  traf3 (114848462): TNF receptor-associated factor 3 isoform X1 [K03174]
  traf6 (114852159): TNF receptor-associated factor 6 isoform X1 [K03175; EC 2.3.2.27]
  map2k1 (114857278): dual specificity mitogen-activated protein kinase kinase 1 isoform X1 [K04368; EC 2.7.12.2]
  map2k2b (114845208): dual specificity mitogen-activated protein kinase kinase 2b [K04369; EC 2.7.12.2]
  map2k2a (114853520): dual specificity mitogen-activated protein kinase kinase 2a [K04369; EC 2.7.12.2]
  mapk3 (114860359): mitogen-activated protein kinase 3 [K04371; EC 2.7.11.24]
  mapk1 (114861888): mitogen-activated protein kinase 1 isoform X1 [K04371; EC 2.7.11.24]
  fosaa (114849092): protein c-Fos [K04379]
  114849947: protein c-Fos-like isoform X1 [K04379]
  114849948: protein c-Fos-like [K04379]
  rac1a (114845922): ras-related C3 botulinum toxin substrate 1 [K04392]
  rac1b (114860501): ras-related C3 botulinum toxin substrate 1b [K04392]
  casp8 (114844036): caspase-8 [K04398; EC 3.4.22.61]
  114844038: caspase-3-like [K04398; EC 3.4.22.61]
  casp10 (114847689): caspase-8 [K04398; EC 3.4.22.61]
  tab1 (114859929): TGF-beta-activated kinase 1 and MAP3K7-binding protein 1 isoform X1 [K04403]
  tab2 (114849544): TGF-beta-activated kinase 1 and MAP3K7-binding protein 2 isoform X1 [K04404]
  map3k8 (114854157): mitogen-activated protein kinase kinase kinase 8 [K04415; EC 2.7.11.25]
  114848301: mitogen-activated protein kinase kinase kinase 7-like [K04427; EC 2.7.11.25]
  map3k7 (114849393): mitogen-activated protein kinase kinase kinase 7 isoform X1 [K04427; EC 2.7.11.25]
  map2k4b (114845946): dual specificity mitogen-activated protein kinase kinase 4b isoform X1 [K04430; EC 2.7.12.2]
  map2k4a (114860625): dual specificity mitogen-activated protein kinase kinase 4a isoform X2 [K04430; EC 2.7.12.2]
  map2k7 (114863852): dual specificity mitogen-activated protein kinase kinase 7 isoform X1 [K04431; EC 2.7.12.2]
  map2k6 (114846339): dual specificity mitogen-activated protein kinase kinase 6 isoform X1 [K04433; EC 2.7.12.2]
  114860381: dual specificity mitogen-activated protein kinase kinase 6-like isoform X1 [K04433; EC 2.7.12.2]
  mapk8a (114841906): mitogen-activated protein kinase 8 isoform X1 [K04440; EC 2.7.11.24]
  mapk8b (114845408): mitogen-activated protein kinase 8 isoform X1 [K04440; EC 2.7.11.24]
  mapk9 (114864012): mitogen-activated protein kinase 9 isoform X1 [K04440; EC 2.7.11.24]
  mapk10 (114867198): mitogen-activated protein kinase 10 isoform X1 [K04440; EC 2.7.11.24]
  mapk14b (114855788): mitogen-activated protein kinase 14B isoform X1 [K04441; EC 2.7.11.24]
  mapk12a (114857567): mitogen-activated protein kinase 12 [K04441; EC 2.7.11.24]
  mapk13 (114858494): mitogen-activated protein kinase 13 isoform X1 [K04441; EC 2.7.11.24]
  mapk14a (114859152): mitogen-activated protein kinase 14A isoform X1 [K04441; EC 2.7.11.24]
  zgc:171775 (114859326): STKc_p38 domain-containing protein [K04441; EC 2.7.11.24]
  114861856: mitogen-activated protein kinase 12-like [K04441; EC 2.7.11.24]
  mapk11 (114861857): mitogen-activated protein kinase 11 isoform X6 [K04441; EC 2.7.11.24]
  114844877: transcription factor Jun-like [K04448]
  jun (114854282): transcription factor AP-1 isoform X2 [K04448]
  june (114867319): junE proto-oncogene, AP-1 transcription factor subunit [K04448]
  akt3a (114841965): RAC-gamma serine/threonine-protein kinase isoform X1 [K04456; EC 2.7.11.1]
  akt1 (114848934): RAC-alpha serine/threonine-protein kinase [K04456; EC 2.7.11.1]
  akt3b (114862981): RAC-gamma serine/threonine-protein kinase [K04456; EC 2.7.11.1]
  akt2 (114868391): RAC-beta serine/threonine-protein kinase [K04456; EC 2.7.11.1]
  114869279: RAC-beta serine/threonine-protein kinase-like [K04456; EC 2.7.11.1]
  114845361: inhibitor of nuclear factor kappa-B kinase subunit alpha-like isoform X1 [K04467; EC 2.7.11.10]
  114870842: inhibitor of nuclear factor kappa-B kinase subunit alpha-like [K04467; EC 2.7.11.10]
  114863211: interleukin 1 beta [K04519]
  irf9 (114853295): interferon regulatory factor 9 isoform X1 [K04693]
  myd88 (114854334): myeloid differentiation primary response protein MyD88 [K04729]
  irak1 (114858597): interleukin-1 receptor-associated kinase 1 isoform X2 [K04730; EC 2.7.11.1]
  irak4 (114857648): interleukin-1 receptor-associated kinase 4 [K04733; EC 2.7.11.1]
  nfkbiab (114848588): nuclear factor of kappa light polypeptide gene enhancer in B-cells inhibitor, alpha b [K04734]
  114849518: NF-kappa-B inhibitor alpha-like [K04734]
  rela (114851349): transcription factor p65 isoform X1 [K04735]
  114847468: interferon receptor 2 [K05131]
  tlr1 (114864825): toll-like receptor 1 [K05398]
  114858779: bactericidal permeability-increasing protein-like [K05399]
  tlr3 (114861978): toll-like receptor 3 [K05401]
  tollip (114852165): toll-interacting protein [K05402]
  tirap (114867801): toll/interleukin-1 receptor domain-containing adapter protein isoform X2 [K05403]
  tlr7 (114846766): toll-like receptor 7 [K05404]
  tlr9 (114858465): toll-like receptor 7 [K05404]
  zmp:0000001127 (114844910): interleukin 12A [K05406]
  il12a (114867871): interleukin 12A [K05406]
  tbk1 (114861284): serine/threonine-protein kinase TBK1 [K05410; EC 2.7.11.10]
  irf3 (114845285): interferon regulatory factor 3 [K05411]
  114868721: LOW QUALITY PROTEIN: uncharacterized protein LOC114868721 [K05413]
  114846466: interferon alpha [K05414]
  114841787: C-X-C motif chemokine 9 [K05416]
  il12b2 (114862735): interleukin 12B [K05425]
  il12ba (114865013): interleukin 12B [K05425]
  il12bb (114869364): interleukin 12B [K05425]
  ticam1 (114845051): TIR domain-containing adapter molecule 1 [K05842]
  ikbkb (114861862): inhibitor of nuclear factor kappa-B kinase subunit beta isoform X1 [K07209; EC 2.7.11.10]
  ikbkg (114858847): NF-kappa-B essential modulator isoform X1 [K07210]
  ikbke (114855091): inhibitor of nuclear factor kappa-B kinase subunit epsilon isoform X1 [K07211; EC 2.7.11.10]
  irf5 (114862379): interferon regulatory factor 5 isoform X1 [K09446]
  irf7 (114857241): interferon regulatory factor 7 [K09447]
  cxcl8a (114844587): C-X-C motif chemokine 2 [K10030]
  cxcl19 (114850070): interleukin-8 [K10030]
  114851355: interleukin 8 [K10030]
  tlr18 (114843048): toll-like receptor 18 [K10159]
  tlr2 (114851239): toll-like receptor 2 [K10159]
  114849590: toll-like receptor 5 [K10168]
  114850172: toll-like receptor 5 [K10168]
  jak1 (114853126): tyrosine-protein kinase JAK1 [K11217; EC 2.7.10.2]
  tyk2 (114859997): non-receptor tyrosine-protein kinase TYK2 [K11219; EC 2.7.10.2]
  stat1a (114845713): signal transducer and activator of transcription 1a isoform X1 [K11220]
  114846801: signal transducer and activator of transcription 1-alpha/beta-like isoform X2 [K11220]
  stat2 (114855222): signal transducer and activator of transcription 2 [K11221]
  114857950: C-C motif chemokine 4 [K12964]

The pathway described above: Toll-like receptor signaling pathway - Betta splendens (Siamese fighting fish)
KEGG pathway bspl04620
Class: Organismal Systems > Immune system
